MapMan bin: Protein homeostasis > ubiquitin-proteasome system > ubiquitin-fold protein deconjugation > RUB deconjugation > COP9 signalosome complex > component CSN2
Species: Secale cereale
Database: MapMan bin assignment (PLAZA 5.0)
Identifier: 19.2.3.3.1.2
Parent bin: Protein homeostasis > ubiquitin-proteasome system > ubiquitin-fold protein deconjugation > RUB deconjugation > COP9 signalosome complex

Genes assigned to this bin (1):
- GWHGASIY014837
